Sulfoquinovose metabolism - Pseudonocardia sp. EC080619-01
KEGG pathway pecq00566
Organism: Pseudonocardia sp. EC080619-01 (Prokaryotes > Bacteria > Actinomycetota > Pseudonocardia)
Projected from a reference pathway through KEGG orthologs, so not all of it need apply to this organism.

Reactions:
* 6-Deoxy-6-sulfo-D-fructose 1-phosphate => (2S)-3-Sulfolactaldehyde. 6-Deoxy-6-sulfo-D-fructose 1-phosphate <=> Glycerone phosphate + (2S)-3-Sulfolactaldehyde (R10760, EC 4.1.2.57). Catalysed by sulfofructosephosphate aldolase: AD017_20525.
* (2R)-3-Sulfolactate <=> 3-Sulfopyruvate. (2R)-3-Sulfolactate + NAD+ <=> 3-Sulfopyruvate + NADH + H+ (R07136, EC 1.1.1.37). Catalysed by malate dehydrogenase: AD017_02390.
